# Protein homeostasis > ubiquitin-proteasome system > ubiquitin-fold protein conjugation > UFM conjugation > ubiquitin-fold protein (UFM)

Organism: Oropetium thomaeum
Source: MapMan bin assignment (PLAZA 5.0)

Genes assigned to this bin (1):
- Ot_Chr3_g10014

Identifier: 19.2.2.6.1
Parent bin: Protein homeostasis > ubiquitin-proteasome system > ubiquitin-fold protein conjugation > UFM conjugation
